# Nucleotide excision repair - Ixodes scapularis (black-legged tick)
KEGG pathway isc03420
Organism: Ixodes scapularis (black-legged tick) (Eukaryotes > Animals > other Arthropods > Chelicerates)
Projected from a reference pathway through KEGG orthologs, so not all of it need apply to this organism.
Class: Genetic Information Processing > Replication and repair

[Genes]
- Roc1a (8053429): RING-box protein 1A [K03868; EC 2.3.2.32]
- Cul4 (8053356): cullin-4A [K10609]
- 121833229: DNA damage-binding protein 1-like [K10610]
- 8029417: DNA damage-binding protein 1 [K10610]
- 8029794: LOW QUALITY PROTEIN: DNA-directed RNA polymerase II subunit RPB1-like [K03006; EC 2.7.7.6]
- RpII140 (8043910): DNA-directed RNA polymerase II subunit RPB2 [K03010; EC 2.7.7.6]
- RpII33 (8042901): DNA-directed RNA polymerase II subunit RPB3 [K03011]
- Polr2D (8039834): DNA-directed RNA polymerase II subunit RPB4 [K03012]
- Rpb5 (8036373): DNA-directed RNA polymerases I, II, and III subunit RPABC1 [K03013]
- RpII18 (8030331): DNA-directed RNA polymerases I, II, and III subunit RPABC2 [K03014]
- Rpb7 (8028521): DNA-directed RNA polymerase II subunit RPB7 [K03015]
- Rpb8 (8038035): DNA-directed RNA polymerases I, II, and III subunit RPABC3 isoform X1 [K03016]
- RpII15 (8030285): DNA-directed RNA polymerase II subunit RPB9 [K03017]
- Rpb11 (120846352): DNA-directed RNA polymerase II subunit RPB11-a [K03008]
- 8035408: cyclin-dependent kinase 7 [K02202; EC 2.7.11.22, 2.7.11.23]
- Mat1 (8035528): CDK-activating kinase assembly factor MAT1 [K10842]
- hay (8040951): general transcription and DNA repair factor IIH helicase subunit XPB [K10843; EC 5.6.2.4]
- Ssl1 (115320156): general transcription factor IIH subunit 2 [K03142]
- Tfb4 (8031426): general transcription factor IIH subunit 3 [K03143]
- mrn (8035432): general transcription factor IIH subunit 4 [K03144]
- PolD1 (8050987): DNA polymerase delta catalytic subunit isoform X1 [K02327; EC 2.7.7.7]
- DNApol-epsilon255 (115318912): DNA polymerase epsilon catalytic subunit A [K02324; EC 2.7.7.7]
- PCNA (8040545): proliferating cell nuclear antigen [K04802]
- 120846858: replication factor C subunit 4 [K10755]
- RfC4 (8037184): replication factor C subunit 2 [K10755]
- RfC38 (8028707): replication factor C subunit 3 [K10756]
- RfC3 (8042067): replication factor C subunit 5 isoform X1 [K10756]
